Thiamine diphosphate biosynthesis in Flavobacterium sinopsychrotolerans

Class: Cofactor biosynthesis. Proteins placed by automatic annotation (unreviewed entries).

Sub-pathway: thiamine phosphate from 4-amino-2-methyl-5-diphosphomethylpyrimidine and 4-methyl-5-(2-phosphoethyl)-thiazole
Step 1 of 1: thiamine phosphate synthase (EC 2.5.1.3). Genes: thiE (SAMN04487942_0717, A0A1H8ITX2)
  2-(2-carboxy-4-methylthiazol-5-yl)ethyl phosphate + 4-amino-2-methyl-5-(diphosphooxymethyl)pyrimidine + 2 H(+) = thiamine phosphate + CO2 + diphosphate [RHEA:47848]
  2-[(2R,5Z)-2-carboxy-4-methylthiazol-5(2H)-ylidene]ethyl phosphate + 4-amino-2-methyl-5-(diphosphooxymethyl)pyrimidine + 2 H(+) = thiamine phosphate + CO2 + diphosphate [RHEA:47844]
  4-methyl-5-(2-phosphooxyethyl)-thiazole + 4-amino-2-methyl-5-(diphosphooxymethyl)pyrimidine + H(+) = thiamine phosphate + diphosphate [RHEA:22328]

Sub-pathway: thiamine diphosphate from thiamine phosphate
Step 1 of 1: thiamine-phosphate kinase (EC 2.7.4.16). Genes: thiL (SAMN04487942_0883, A0A1H8J6S2)
  thiamine phosphate + ATP = thiamine diphosphate + ADP [RHEA:15913]

Not placed at a step:
Member: phosphomethylpyrimidine synthase (EC 4.1.99.17). Genes: thiC (SAMN04487942_0714, A0A1H8IVK1)
  5-amino-1-(5-phospho-beta-D-ribosyl)imidazole + S-adenosyl-L-methionine = 4-amino-2-methyl-5-(phosphooxymethyl)pyrimidine + CO + 5'-deoxyadenosine + formate + L-methionine + 3 H(+) [RHEA:24840]
Member: thiazole synthase (EC 2.8.1.10). Genes: thiG (SAMN04487942_0718, A0A1H8IVY5)
  [ThiS sulfur-carrier protein]-C-terminal-Gly-aminoethanethioate + 2-iminoacetate + 1-deoxy-D-xylulose 5-phosphate = [ThiS sulfur-carrier protein]-C-terminal Gly-Gly + 2-[(2R,5Z)-2-carboxy-4-methylthiazol-5(2H)-ylidene]ethyl phosphate + 2 H2O + H(+) [RHEA:26297]
